Glycolysis / Gluconeogenesis - Capnocytophaga gingivalis
KEGG pathway cgh00010
Organism: Capnocytophaga gingivalis (Prokaryotes > Bacteria > Bacteroidota > Capnocytophaga)
The steps and any description are KEGG's general ones. This genome's genes are matched to them by orthology.
Class: Metabolism > Carbohydrate metabolism

Glycolysis is the process of converting glucose into pyruvate and generating small amounts of ATP (energy) and NADH (reducing power). It is a central pathway that produces important precursor metabolites: six-carbon compounds of glucose-6P and fructose-6P and three-carbon compounds of glycerone-P, glyceraldehyde-3P, glycerate-3P, phosphoenolpyruvate, and pyruvate. Acetyl-CoA, another important precursor metabolite, is produced by oxidative decarboxylation of pyruvate. When the enzyme genes of this pathway are examined in completely sequenced genomes, the reaction steps of three-carbon compounds from glycerone-P to pyruvate form a conserved core module, which is found in almost all organisms and which sometimes contains operon structures in bacterial genomes. Gluconeogenesis is a synthesis pathway of glucose from noncarbohydrate precursors. It is essentially a reversal of glycolysis with minor variations of alternative paths.

Gluconeogenesis, oxaloacetate => fructose-6P (module M00003, complete in this genome):
1) Oxaloacetate => Phosphoenolpyruvate. ATP + Oxaloacetate <=> ADP + Phosphoenolpyruvate + CO2 (R00341, EC 4.1.1.49). Catalysed by phosphoenolpyruvate carboxykinase (ATP): pckA (CGC50_00845).
2) Phosphoenolpyruvate <=> 2-Phospho-D-glycerate. 2-Phospho-D-glycerate <=> Phosphoenolpyruvate + H2O (R00658, EC 4.2.1.11). Catalysed by enolase 1/2/3: CGC50_10460.
3) 2-Phospho-D-glycerate <=> 3-Phospho-D-glycerate (R01518, EC 5.4.2.11). Catalysed by 2,3-bisphosphoglycerate-dependent phosphoglycerate mutase: gpmA (CGC50_05270).
4) 3-Phospho-D-glycerate <=> 3-Phospho-D-glyceroyl phosphate. ATP + 3-Phospho-D-glycerate <=> ADP + 3-Phospho-D-glyceroyl phosphate (R01512, EC 2.7.2.3). Catalysed by phosphoglycerate kinase: pgk (CGC50_02000).
5) 3-Phospho-D-glyceroyl phosphate <=> D-Glyceraldehyde 3-phosphate. D-Glyceraldehyde 3-phosphate + Orthophosphate + NAD+ <=> 3-Phospho-D-glyceroyl phosphate + NADH + H+ (R01061, EC 1.2.1.12). Catalysed by glyceraldehyde 3-phosphate dehydrogenase (phosphorylating): gap (CGC50_01195).
6) D-Glyceraldehyde 3-phosphate <=> Glycerone phosphate (R01015, EC 5.3.1.1). Catalysed by triosephosphate isomerase (TIM): CGC50_04520.
7) Glycerone phosphate + D-Glyceraldehyde 3-phosphate <=> D-Fructose 1,6-bisphosphate. D-Fructose 1,6-bisphosphate <=> Glycerone phosphate + D-Glyceraldehyde 3-phosphate (R01068, EC 4.1.2.13). Catalysed by fructose-bisphosphate aldolase, class I: CGC50_08045; fructose-bisphosphate aldolase, class II: CGC50_13070.
8) D-Fructose 1,6-bisphosphate => D-Fructose 6-phosphate. D-Fructose 1,6-bisphosphate + H2O <=> D-Fructose 6-phosphate + Orthophosphate (R00762, EC 3.1.3.11). Catalysed by fructose-1,6-bisphosphatase I: CGC50_13605.

Pyruvate oxidation, pyruvate => acetyl-CoA (module M00307, complete in this genome):
1) Pyruvate + Thiamin diphosphate => 2-(alpha-Hydroxyethyl)thiamine diphosphate. Pyruvate + Thiamin diphosphate <=> 2-(alpha-Hydroxyethyl)thiamine diphosphate + CO2 (R00014, EC 1.2.4.1). Catalysed by pyruvate dehydrogenase E1 component subunit alpha: pdhA (CGC50_00060); pyruvate dehydrogenase E1 component subunit beta: CGC50_04080.
2) 2-(alpha-Hydroxyethyl)thiamine diphosphate + Enzyme N6-(lipoyl)lysine <=> [Dihydrolipoyllysine-residue acetyltransferase] S-acetyldihydrolipoyllysine + Thiamin diphosphate (R03270, EC 1.2.4.1). Catalysed by pyruvate dehydrogenase E1 component subunit alpha: pdhA; pyruvate dehydrogenase E1 component subunit beta: CGC50_04080.
3) [Dihydrolipoyllysine-residue acetyltransferase] S-acetyldihydrolipoyllysine <=> Acetyl-CoA + Enzyme N6-(dihydrolipoyl)lysine. Acetyl-CoA + Enzyme N6-(dihydrolipoyl)lysine <=> CoA + [Dihydrolipoyllysine-residue acetyltransferase] S-acetyldihydrolipoyllysine (R02569, EC 2.3.1.12). Catalysed by pyruvate dehydrogenase E2 component (dihydrolipoyllysine-residue acetyltransferase): CGC50_00065.
- Alternative to steps 1-3: Pyruvate => Acetyl-CoA. Pyruvate + CoA + NAD+ <=> Acetyl-CoA + CO2 + NADH + H+ (R00209, EC 1.2.1.104). Catalysed by pyruvate dehydrogenase E1 component subunit alpha: pdhA; pyruvate dehydrogenase E1 component subunit beta: CGC50_04080; dihydrolipoyl dehydrogenase: lpdA (CGC50_01400), lpdA (CGC50_04720); pyruvate dehydrogenase E2 component (dihydrolipoyllysine-residue acetyltransferase): CGC50_00065.
4) Enzyme N6-(dihydrolipoyl)lysine <=> Enzyme N6-(lipoyl)lysine. Enzyme N6-(dihydrolipoyl)lysine + NAD+ <=> Enzyme N6-(lipoyl)lysine + NADH + H+ (R07618, EC 1.8.1.4). Catalysed by dihydrolipoyl dehydrogenase: lpdA.

Glycolysis (Embden-Meyerhof pathway), glucose => pyruvate (module M00001, partly present):
1) alpha-D-Glucose => alpha-D-Glucose 6-phosphate. Reaction R01786 or R02189 or R09085. No gene is listed for this step.
2) alpha-D-Glucose 6-phosphate <=> D-Fructose 6-phosphate (R13199, EC 5.3.1.9). Catalysed by glucose-6-phosphate isomerase: CGC50_07820.
3) D-Fructose 6-phosphate => D-Fructose 1,6-bisphosphate. ATP + D-Fructose 6-phosphate <=> ADP + D-Fructose 1,6-bisphosphate (R00756, EC 2.7.1.11). Catalysed by 6-phosphofructokinase 1: pfkA (CGC50_01575).
4) D-Fructose 1,6-bisphosphate <=> Glycerone phosphate + D-Glyceraldehyde 3-phosphate. Reaction R01068 (CGC50_08045, CGC50_13070), as in step 7 of module M00003.
5) Glycerone phosphate <=> D-Glyceraldehyde 3-phosphate. Reaction R01015 (CGC50_04520), as in step 6 of module M00003.
6) D-Glyceraldehyde 3-phosphate <=> 3-Phospho-D-glyceroyl phosphate. Reaction R01061 (gap), as in step 5 of module M00003.
7) 3-Phospho-D-glyceroyl phosphate <=> 3-Phospho-D-glycerate. Reaction R01512 (pgk), as in step 4 of module M00003.
8) 3-Phospho-D-glycerate <=> 2-Phospho-D-glycerate. Reaction R01518 (gpmA), as in step 3 of module M00003.
9) 2-Phospho-D-glycerate <=> Phosphoenolpyruvate. Reaction R00658 (CGC50_10460), as in step 2 of module M00003.
10) Phosphoenolpyruvate => Pyruvate. ATP + Pyruvate <=> ADP + Phosphoenolpyruvate (R00200, EC 2.7.1.40). Catalysed by pyruvate kinase: pyk (CGC50_12615).

Further reactions:
- alpha-D-Glucose 6-phosphate <=> beta-D-Glucose 6-phosphate (R02739, EC 5.3.1.9). Catalysed by glucose-6-phosphate isomerase: CGC50_07820.
- alpha-D-Glucose 6-phosphate <=> beta-D-Fructose 6-phosphate (R02740, EC 5.3.1.9). Catalysed by glucose-6-phosphate isomerase: CGC50_07820.
- D-Glyceraldehyde 3-phosphate => 3-Phospho-D-glycerate. D-Glyceraldehyde 3-phosphate + NADP+ + H2O <=> 3-Phospho-D-glycerate + NADPH + H+ (R01058, EC 1.2.1.9). Catalysed by glyceraldehyde-3-phosphate dehydrogenase (NADP+): CGC50_13510.
- D-Glucose 1-phosphate <=> alpha-D-Glucose 6-phosphate (R00959, EC 5.4.2.2). Catalysed by phosphoglucomutase: CGC50_13185.

Modules complete in this genome:
- Glycolysis, core module involving three-carbon compounds (M00002)
- Gluconeogenesis, oxaloacetate => fructose-6P (M00003)
- Pyruvate oxidation, pyruvate => acetyl-CoA (M00307)
